Secondary bile acid biosynthesis - Bacteroides ovatus
KEGG pathway boa00121
Organism: Bacteroides ovatus (Prokaryotes > Bacteria > Bacteroidota > Bacteroides)
Projected from a reference pathway through KEGG orthologs, so not all of it need apply to this organism.
Class: Metabolism > Lipid metabolism

Genes
  cbh_2 (Bovatus_02350): Choloylglycine hydrolase [K01442; EC 3.5.1.24]
